Organism: Spirodela polyrhiza
Source: MapMan bin assignment (MapMan store resource 545)

Membrane V0 subcomplex (11):
spipo0g0045700, spipo0g0173900, spipo11g0053800, spipo13g0009800, spipo1g0105500, spipo1g0105600, spipo2g0032700, spipo4g0114700, spipo6g0067000, spipo7g0043000, spipo9g0041800

Peripheral V1 subcomplex (10):
spipo0g0114800, spipo10g0038600, spipo23g0038000, spipo26g0010800, spipo31g0003300, spipo3g0008200, spipo4g0060600, spipo5g0021800, spipo5g0068300, spipo8g0005800

Assembly factor (1):
spipo13g0057400

MapMan bin: Solute transport > primary active transport > V-type ATPase complex
Identifier: 24.1.1
Parent bin: Solute transport > primary active transport
Child terms with annotated genes: Solute transport > primary active transport > V-type ATPase complex > membrane V0 subcomplex (11); Solute transport > primary active transport > V-type ATPase complex > peripheral V1 subcomplex (10); Solute transport > primary active transport > V-type ATPase complex > assembly factor (VMA21) (1)
